Organism: Dioscorea dumetorum
Source: MapMan bin assignment (PLAZA 5.0)

Genes assigned to this bin (16):
DDU002G0304, DDU004G0012, DDU059G0300, DDU188G0002, DDU256G0544, DDU256G0653, DDU272G0281, DDU330G0035, DDU336G0001, DDU477G0081, DDU481G0001, DDU550G0901, DDU659G0027, DDU713G0006, DDU732G0014, DDU743G0231

MapMan bin: Protein homeostasis > ubiquitin-proteasome system > ubiquitin-fold protein conjugation > ubiquitin conjugation (ubiquitylation) > ubiquitin-ligase E3 activities > RING-domain E3 ligase activities > RING-H2-class ligase activities > BTL-subclass ligase
Identifier: 19.2.2.1.4.3.3.2
Parent bin: Protein homeostasis > ubiquitin-proteasome system > ubiquitin-fold protein conjugation > ubiquitin conjugation (ubiquitylation) > ubiquitin-ligase E3 activities > RING-domain E3 ligase activities > RING-H2-class ligase activities
